A KEGG organism pathway
Organism: Pseudescherichia vulneris (Prokaryotes > Bacteria > Enterobacteria > Pseudescherichia)
Genes are placed on KEGG's reference pathway by orthology. The organism may not use every step.
Only part of this genome's gene assignments is listed here.

[Genes]
* mraY (LMA04_08625): phospho-N-acetylmuramoyl-pentapeptide-transferase [K01000; EC 2.7.8.13]
* dadX (LMA04_00825): catabolic alanine racemase DadX [K01775; EC 5.1.1.1]
* alr (LMA04_14005): alanine racemase [K01775; EC 5.1.1.1]
* ddlA (LMA04_07760): D-alanine--D-alanine ligase [K01921; EC 6.3.2.4]
* LMA04_08600: D-alanine--D-alanine ligase [K01921; EC 6.3.2.4]
* murF (LMA04_08630): UDP-N-acetylmuramoyl-tripeptide--D-alanyl-D-alanine ligase [K01929; EC 6.3.2.10]
* murG (LMA04_08610): undecaprenyldiphospho-muramoylpentapeptide beta-N-acetylglucosaminyltransferase [K02563; EC 2.4.1.227]

The pathway described above: Vancomycin resistance - Pseudescherichia vulneris
KEGG pathway pvj01502
Class: Human Diseases > Drug resistance: antimicrobial
